D-ribose degradation in Vibrio toranzoniae

Class: Carbohydrate metabolism. Proteins placed by automatic annotation (unreviewed entries).

Sub-pathway: D-ribose 5-phosphate from beta-D-ribopyranose
Step 1 of 2: D-ribose pyranase (EC 5.4.99.62). Genes: rbsD (APQ14_19005, A0A109D5R5)
  beta-D-ribopyranose = beta-D-ribofuranose [RHEA:25432]
Step 2 of 2: ribokinase (EC 2.7.1.15). Genes: rbsK (APQ14_19025, A0A125P4T2)
  D-ribose + ATP = D-ribose 5-phosphate + ADP + H(+) [RHEA:13697]
